GMP biosynthesis in Haloechinothrix halophila YIM 93223

Class: Purine metabolism. Proteins placed by automatic annotation (unreviewed entries).

Sub-pathway: GMP from XMP (L-Gln route)
Step 1 of 1: GMP synthase (glutamine-hydrolyzing) (EC 6.3.5.2). Genes: guaA (AmyhaDRAFT_0084, W9DN83)
  XMP + L-glutamine + ATP + H2O = GMP + L-glutamate + AMP + diphosphate + 2 H(+) [RHEA:11680]
